Organism: Cyprinus carpio. Proteins placed by automatic annotation (unreviewed entries).

Member: non-specific serine/threonine protein kinase (EC 2.7.11.1). Genes: ENSCCRG00010012748.1 (A0A8C1JH40), ENSCCRG00010048347.1 (A0A8C1PUK5)
  L-seryl-[protein] + ATP = O-phospho-L-seryl-[protein] + ADP + H(+) [RHEA:17989]
  L-threonyl-[protein] + ATP = O-phospho-L-threonyl-[protein] + ADP + H(+) [RHEA:46608]
Member: small monomeric GTPase (EC 3.6.5.2). Genes: LOC122134099 (A0A8C1HCR9), LOC122133848 (A0A8C1Q2X7), LOC109100007 (A0A8C2AHN2), rab40b (A0A9R1SGB3)
  GTP + H2O = GDP + phosphate + H(+) [RHEA:19669]
Member: non-specific serine/threonine protein kinase (EC 2.7.11.1). Genes: ENSCCRG00010012748.1 (A0A8C1JHM0), ENSCCRG00010048347.1 (A0A8C1PQ70)
  L-threonyl-[protein] + ATP = O-phospho-L-threonyl-[protein] + ADP + H(+) [RHEA:46608]
  L-seryl-[protein] + ATP = O-phospho-L-seryl-[protein] + ADP + H(+) [RHEA:17989]
Other members. Genes: TRAF6a (D0VDT3), SOCS-3 (D3W787), TRAF6b (E1A884), ENSCCRG00010050700.1 (A0A8C0Y2S9), LOC109113216 (A0A8C1AWZ1), LOC109054698 (A0A8C1BR84), socs3a (A0A8C1C3X2), LOC109088529 (A0A8C1EU68), ENSCCRG00010000082.1 (A0A8C1FVD0), ENSCCRG00010000207.1 (A0A8C1FWT7), ENSCCRG00010000396.1 (A0A8C1FXF0), ENSCCRG00010000494.1 (A0A8C1FY17), socs3b (A0A8C1FZU9), ENSCCRG00010001420.1 (A0A8C1G3D7), LOC109065198 (A0A8C1G481), ENSCCRG00010001958.1 (A0A8C1G6P5), ENSCCRG00010002069.1 (A0A8C1G7B7), ENSCCRG00010001749.1 (A0A8C1G7N9), LOC109083397 (A0A8C1G9J7), ENSCCRG00010000977.1 (A0A8C1GAF9), ENSCCRG00010001977.1 (A0A8C1GAL3), ube4a (A0A8C1GAP6), ENSCCRG00010002536.1 (A0A8C1GAW8), ENSCCRG00010002525.1 (A0A8C1GB51), ENSCCRG00010002647.1 (A0A8C1GC58), ENSCCRG00010003535.1 (A0A8C1GG51), ENSCCRG00010003653.1 (A0A8C1GGS5), ENSCCRG00010003894.1 (A0A8C1GIJ7), ENSCCRG00010003258.1 (A0A8C1GIR2), ENSCCRG00010003771.1 (A0A8C1GIZ8), ENSCCRG00010003483.1 (A0A8C1GJW2), LOC109093715 (A0A8C1GJY0), ENSCCRG00010003793.1 (A0A8C1GK88), ENSCCRG00010003599.1 (A0A8C1GKT2), hectd1 (A0A8C1GLL8), ENSCCRG00010004609.1 (A0A8C1GLY5), LOC109076829 (A0A8C1GML6), ENSCCRG00010004721.1 (A0A8C1GMW8), ENSCCRG00010004875.1 (A0A8C1GN92), ENSCCRG00010005094.1 (A0A8C1GPG3), ENSCCRG00010003431.1 (A0A8C1GQK4), LOC109096619 (A0A8C1GRG9), LOC109059346 (A0A8C1GRK6), ENSCCRG00010005186.1 (A0A8C1GSF4), ENSCCRG00010004944.1 (A0A8C1GSZ1), ENSCCRG00010005308.1 (A0A8C1GUW0), ENSCCRG00010004085.1 (A0A8C1GV78), LOC109049065 (A0A8C1GVF8), ENSCCRG00010005514.1 (A0A8C1GVZ7), ENSCCRG00010006444.1 (A0A8C1GX72), ENSCCRG00010006211.1 (A0A8C1GXJ1), ENSCCRG00010006045.1 (A0A8C1GY45), ENSCCRG00010006535.1 (A0A8C1GZ17), ENSCCRG00010004009.1 (A0A8C1I9J1), ENSCCRG00010006670.1 (A0A8C1ICM2), LOC109093669 (A0A8C1IDQ7), ENSCCRG00010007039.1 (A0A8C1IEN4), ENSCCRG00010007417.1 (A0A8C1IGT9), ENSCCRG00010007560.1 (A0A8C1II44), ENSCCRG00010007566.1 (A0A8C1II47), LOC109066545 (A0A8C1IIF5), ENSCCRG00010007603.1 (A0A8C1IIG3), ENSCCRG00010007761.1 (A0A8C1IIT7), LOC109087135 (A0A8C1IJA2), RNF8 (A0A8C1IK76), ENSCCRG00010008190.1 (A0A8C1IKD7), ENSCCRG00010008436.1 (A0A8C1ILR6), ENSCCRG00010008445.1 (A0A8C1ILT5), ENSCCRG00010007078.1 (A0A8C1INZ4), ENSCCRG00010007223.1 (A0A8C1IQN3), ENSCCRG00010009183.1 (A0A8C1IQX5), ENSCCRG00010009426.1 (A0A8C1IS24), ENSCCRG00010010226.1 (A0A8C1IWZ3), ENSCCRG00010010313.1 (A0A8C1IYS0), LOC109051914 (A0A8C1IZH6), ENSCCRG00010007555.1 (A0A8C1J067), ENSCCRG00010010767.1 (A0A8C1J084), ENSCCRG00010011169.1 (A0A8C1J1L7), ENSCCRG00010010492.1 (A0A8C1J2L2), LOC109091343 (A0A8C1J3D2), ENSCCRG00010011489.1 (A0A8C1J3W5), ENSCCRG00010011646.1 (A0A8C1J4Z6), ENSCCRG00010011509.1 (A0A8C1J5C8), ENSCCRG00010011808.1 (A0A8C1J7B6), ENSCCRG00010012224.1 (A0A8C1J7U6), ENSCCRG00010012420.1 (A0A8C1J8W9), LOC109067656 (A0A8C1J9Z0), ENSCCRG00010012622.1 (A0A8C1JA87), LOC109067897 (A0A8C1JBB3), ENSCCRG00010012908.1 (A0A8C1JBY4), ENSCCRG00010012974.1 (A0A8C1JC08), ENSCCRG00010013105.1 (A0A8C1JD28), ENSCCRG00010013448.1 (A0A8C1JEQ8), ENSCCRG00010012891.1 (A0A8C1JER1), klhl15 (A0A8C1JEZ7), ENSCCRG00010013941.1 (A0A8C1JHL6), ENSCCRG00010014358.1 (A0A8C1JJS8), ENSCCRG00010014333.1 (A0A8C1JJT8), ENSCCRG00010013065.1 (A0A8C1JK19), ENSCCRG00010014352.1 (A0A8C1JK69), asb15b (A0A8C1JN09), ENSCCRG00010014683.1 (A0A8C1JPB9), ENSCCRG00010015268.1 (A0A8C1JPN9), LOC109103855 (A0A8C1JQ96), LOC109109143 (A0A8C1JSB3), LOC109072084 (A0A8C1JSI5), ENSCCRG00010015870.1 (A0A8C1JT88), ENSCCRG00010016428.1 (A0A8C1JWC8), ENSCCRG00010016651.1 (A0A8C1JXD4), ENSCCRG00010015432.1 (A0A8C1JXG0), ENSCCRG00010016422.1 (A0A8C1K023), ENSCCRG00010017094.1 (A0A8C1K0B8), mycbp2 (A0A8C1K1E4), ENSCCRG00010017546.1 (A0A8C1K212), ENSCCRG00010017255.1 (A0A8C1K446), ENSCCRG00010017700.1 (A0A8C1K597), LOC109112058 (A0A8C1K5F7), ENSCCRG00010017939.1 (A0A8C1K6D6), ENSCCRG00010017987.1 (A0A8C1K784), ENSCCRG00010018564.1 (A0A8C1K8N2), ENSCCRG00010018788.1 (A0A8C1K9Y3), ENSCCRG00010018928.1 (A0A8C1KAQ4), ENSCCRG00010018929.1 (A0A8C1KCI3), ENSCCRG00010019053.1 (A0A8C1KCL3), ENSCCRG00010018914.1 (A0A8C1KDH1), LOC109069380 (A0A8C1KEQ2), ENSCCRG00010019722.1 (A0A8C1KFJ0), ENSCCRG00010020282.1 (A0A8C1KIK5), ENSCCRG00010020505.1 (A0A8C1KKT9), ENSCCRG00010020849.1 (A0A8C1KNK3), ENSCCRG00010021156.1 (A0A8C1KNQ0), ENSCCRG00010020326.1 (A0A8C1KNZ5), ENSCCRG00010021839.1 (A0A8C1KRL6), ENSCCRG00010021466.1 (A0A8C1KS54), LOC109083507 (A0A8C1KSF4), LOC109066993 (A0A8C1KUY5), ENSCCRG00010022470.1 (A0A8C1KUZ0), ENSCCRG00010022708.1 (A0A8C1KWF0), ENSCCRG00010022736.1 (A0A8C1KWW5), ENSCCRG00010022699.1 (A0A8C1KXM0), ENSCCRG00010022803.1 (A0A8C1KYA7), ENSCCRG00010023234.1 (A0A8C1KYZ6), ENSCCRG00010023308.1 (A0A8C1KZD1), LOC109046132 (A0A8C1L2K8), LOC109088509 (A0A8C1L363), LOC109066571 (A0A8C1L486), ENSCCRG00010023727.1 (A0A8C1L5F5), LOC109061216 (A0A8C1L8D2), ENSCCRG00010024829.1 (A0A8C1L9V3), ENSCCRG00010025204.1 (A0A8C1L9X7), ENSCCRG00010024864.1 (A0A8C1LCH0), ENSCCRG00010023675.1 (A0A8C1LES9), anapc16 (A0A8C1LGE1), fbxo9 (A0A8C1LHA6), ENSCCRG00010026652.1 (A0A8C1LI85), ENSCCRG00010026498.1 (A0A8C1LIL4), ENSCCRG00010026809.1 (A0A8C1LIS9), LOC109098609 (A0A8C1LJY6), ENSCCRG00010026587.1 (A0A8C1LKH2), ENSCCRG00010027122.1 (A0A8C1LKQ5), LOC109052466 (A0A8C1LMX3), ENSCCRG00010027618.1 (A0A8C1LNJ8), ENSCCRG00010027992.1 (A0A8C1LQS8), LOC109054700 (A0A8C1LT23), ENSCCRG00010028468.1 (A0A8C1LV57), ENSCCRG00010027857.1 (A0A8C1LW45), LOC109062850 (A0A8C1LW56), ENSCCRG00010029049.1 (A0A8C1LW64), ENSCCRG00010030571.1 (A0A8C1M2P8), fbxo32 (A0A8C1M308), ENSCCRG00010030839.1 (A0A8C1M558), ENSCCRG00010030999.1 (A0A8C1M562), ENSCCRG00010031193.1 (A0A8C1M6Q1), LOC109048243 (A0A8C1M9W1), LOC109093167 (A0A8C1MAV2), ENSCCRG00010025170.1 (A0A8C1MCD8), ENSCCRG00010024369.1 (A0A8C1MCP0), ENSCCRG00010032296.1 (A0A8C1MD99), ENSCCRG00010033720.1 (A0A8C1MFW1), LOC109047965 (A0A8C1MGK1), ENSCCRG00010033442.1 (A0A8C1MGY0), ENSCCRG00010032931.1 (A0A8C1MIE3), LOC109052226 (A0A8C1MIJ9), ENSCCRG00010033639.1 (A0A8C1MJ92), ENSCCRG00010033594.1 (A0A8C1MKU8), ENSCCRG00010032434.1 (A0A8C1MKW9), ENSCCRG00010034885.1 (A0A8C1MML0), ENSCCRG00010034851.1 (A0A8C1MP43), LOC109113220 (A0A8C1MPH6), ENSCCRG00010035357.1 (A0A8C1MPV5), ENSCCRG00010035292.1 (A0A8C1MTY0), ENSCCRG00010035997.1 (A0A8C1MXE4), ENSCCRG00010035491.1 (A0A8C1MYM1), cul4a (A0A8C1N110), hecw1b (A0A8C1N2Z7), ENSCCRG00010037902.1 (A0A8C1N4C1), ENSCCRG00010038142.1 (A0A8C1N5I8), ENSCCRG00010037467.1 (A0A8C1N5K9), cul1a (A0A8C1N653), ENSCCRG00010037146.1 (A0A8C1N6M6), LOC109063517 (A0A8C1N6Y4), ENSCCRG00010038391.1 (A0A8C1N7A6), socs1b (A0A8C1N7Q2), LOC109061936 (A0A8C1N8B9), ENSCCRG00010038676.1 (A0A8C1N8K4), ENSCCRG00010038713.1 (A0A8C1N8Q3), LOC109062912 (A0A8C1N8Y0), LOC109071471 (A0A8C1N8Z7), ENSCCRG00010032415.1 (A0A8C1NAA3), ENSCCRG00010039081.1 (A0A8C1NAL0), LOC109085817 (A0A8C1NB58), ENSCCRG00010039548.1 (A0A8C1ND07), ENSCCRG00010039040.1 (A0A8C1NDI4), ENSCCRG00010039111.1 (A0A8C1NEC3), LOC109088459 (A0A8C1NF04), LOC109055229 (A0A8C1NGX3), ENSCCRG00010039404.1 (A0A8C1NJI5), ENSCCRG00010040939.1 (A0A8C1NJR7), LOC109084681 (A0A8C1NKB4), ENSCCRG00010041257.1 (A0A8C1NL87), ENSCCRG00010041084.1 (A0A8C1NLH4), ENSCCRG00010040627.1 (A0A8C1NM25), ENSCCRG00010041265.1 (A0A8C1NMJ7), LOC109049134 (A0A8C1NMM2), LOC109068170 (A0A8C1NMM4), ENSCCRG00010040296.1 (A0A8C1NNH3), ENSCCRG00010041140.1 (A0A8C1NNJ2), ENSCCRG00010041118.1 (A0A8C1NNZ7), ENSCCRG00010041442.1 (A0A8C1NQ42), LOC109051478 (A0A8C1NS85), ENSCCRG00010042115.1 (A0A8C1NTH0), ENSCCRG00010042211.1 (A0A8C1NUD4), ENSCCRG00010043071.1 (A0A8C1NWV0), ENSCCRG00010042815.1 (A0A8C1NZN7), LOC109073060 (A0A8C1P319), LOC109103193 (A0A8C1P3B3), ENSCCRG00010044354.1 (A0A8C1P507), ENSCCRG00010043356.1 (A0A8C1P6C3), LOC109103207 (A0A8C1P9Y1), anapc5 (A0A8C1PAW4), ENSCCRG00010045777.1 (A0A8C1PB07), ENSCCRG00010045814.1 (A0A8C1PB73), wsb1 (A0A8C1PCX8), ENSCCRG00010046009.1 (A0A8C1PDD9), LOC109081361 (A0A8C1PE17), ENSCCRG00010047105.1 (A0A8C1PF09), LOC109078207 (A0A8C1PG52), ENSCCRG00010046138.1 (A0A8C1PG58), ENSCCRG00010047163.1 (A0A8C1PGB7), ENSCCRG00010047469.1 (A0A8C1PK37), ENSCCRG00010046878.1 (A0A8C1PKF0), ENSCCRG00010047495.1 (A0A8C1PKK2), mib2 (A0A8C1PLE9), ENSCCRG00010047455.1 (A0A8C1PN57), ENSCCRG00010048495.1 (A0A8C1PNV0), ENSCCRG00010048282.1 (A0A8C1PQC8), ENSCCRG00010048347.1 (A0A8C1PSQ6), ENSCCRG00010049664.1 (A0A8C1PUV1), ENSCCRG00010050155.1 (A0A8C1PWV3), ENSCCRG00010050026.1 (A0A8C1PX63), LOC109070682 (A0A8C1PZH0), ENSCCRG00010050533.1 (A0A8C1PZP2), LOC109112904 (A0A8C1Q2K4), ENSCCRG00010050433.1 (A0A8C1Q394), LOC109108712 (A0A8C1Q411), LOC109067204 (A0A8C1Q453), ENSCCRG00010009188.1 (A0A8C1Q8C9), ENSCCRG00010010051.1 (A0A8C1Q9E3), ENSCCRG00010010500.1 (A0A8C1Q9W7), LOC109058536 (A0A8C1QB15), ENSCCRG00010013551.1 (A0A8C1QDG2), ENSCCRG00010014137.1 (A0A8C1QE56), ENSCCRG00010016068.1 (A0A8C1QG77), ENSCCRG00010017260.1 (A0A8C1QHI7), asb14b (A0A8C1QI81), ENSCCRG00010020484.1 (A0A8C1QL38), ENSCCRG00010020943.1 (A0A8C1QLL1), LOC109057647 (A0A8C1QPY1), ENSCCRG00010030344.1 (A0A8C1QWE6), ENSCCRG00010031709.1 (A0A8C1QY15), rnf5 (A0A8C1QYE9), LOC109113776 (A0A8C1QYK5), ENSCCRG00010037473.1 (A0A8C1R442), LOC109051272 (A0A8C1R7Z9), LOC109051046 (A0A8C1R8T2), ENSCCRG00010046667.1 (A0A8C1RDQ0), LOC109083880 (A0A8C1RJI6), ENSCCRG00010051356.1 (A0A8C1RLV5), ENSCCRG00010051148.1 (A0A8C1RME4), ENSCCRG00010051434.1 (A0A8C1RMI3), ENSCCRG00010051334.1 (A0A8C1RMJ5), ENSCCRG00010051544.1 (A0A8C1RN86), ENSCCRG00010051673.1 (A0A8C1RNF3), ENSCCRG00010051409.1 (A0A8C1RPE6), ENSCCRG00010051982.1 (A0A8C1RQU1), LOC109102102 (A0A8C1RSM9), ENSCCRG00010053122.1 (A0A8C1RX68), ENSCCRG00010053341.1 (A0A8C1S012), LOC109104694 (A0A8C1THT4), LOC109059357 (A0A8C1TRZ1), LOC109056470 (A0A8C1U7X2), LOC109091345 (A0A8C1UJ79), LOC109071532 (A0A8C1V3D5), rnf146 (A0A8C1V655), asb13a.1 (A0A8C1VIN1), LOC109048598 (A0A8C1W197), LOC109103424 (A0A8C1WAZ4), si:dkey-3h3.3 (A0A8C1WSQ0), ENSCCRG00010050822.1 (A0A8C1Y7Z4), LOC109068946 (A0A8C1Y8C4), ENSCCRG00010051365.1 (A0A8C1YBF9), LOC109059423 (A0A8C1YBZ3), mkrn4 (A0A8C1YTM4), ENSCCRG00010010189.1 (A0A8C2B2X5), LOC109063507 (A0A8C2CE75), LOC109100928 (A0A8C2DN39), LOC109093999 (A0A8C2EBR1), RNF168 (A0A8C2G8P5), ENSCCRG00010040514.1 (A0A8C2HJY8), LOC109081495 (A0A8C2JLK4), LOC109075039 (A0A8C2K635), ENSCCRG00010046623.1 (A0A8C2L1X2), LOC109098931 (A0A8C2PR31), LOC109070489 (A0A9Q9ZPF7), LOC109093209 (A0A9R0A4S6), ENSCCRG00010015762.1 (A0A9R1SJD5)

Pathway: protein ubiquitination (protein modification) in Cyprinus carpio.
